Butanoate metabolism - Acetobacterium carbinolicum
KEGG pathway acag00650
Organism: Acetobacterium carbinolicum (Prokaryotes > Bacteria > Clostridia > Acetobacterium)
Genes are placed on KEGG's reference pathway by orthology. The organism may not use every step.
Only part of this genome's gene assignments is listed here.
Class: Metabolism > Carbohydrate metabolism

[Reactions]
Butanal => Butanoyl-CoA. Butanal + CoA + NAD+ <=> Butanoyl-CoA + NADH + H+ (R01172, EC 1.2.1.10). Catalysed by acetaldehyde dehydrogenase / alcohol dehydrogenase: adhE (ACIZ62_16490).
